# Solute transport > primary active transport > V-type ATPase complex

Organism: Petunia axillaris
Source: MapMan bin assignment (PLAZA 5.0)

Solute transport > primary active transport > V-type ATPase complex > membrane V0 subcomplex (15):
Peaxi162Scf00007g00125, Peaxi162Scf00016g00008, Peaxi162Scf00016g00244, Peaxi162Scf00061g02912, Peaxi162Scf00064g00059, Peaxi162Scf00072g00236, Peaxi162Scf00163g00105, Peaxi162Scf00186g00014, Peaxi162Scf00207g00754, Peaxi162Scf00251g01120, Peaxi162Scf00287g01313, Peaxi162Scf00389g00420, Peaxi162Scf00538g00127, Peaxi162Scf00684g00121, Peaxi162Scf00831g00213

Solute transport > primary active transport > V-type ATPase complex > peripheral V1 subcomplex (18):
Peaxi162Scf00809g00422, Peaxi162Scf00078g01330, Peaxi162Scf00074g01325, Peaxi162Scf00732g00152, Peaxi162Scf01313g00235, Peaxi162Scf00156g01212, Peaxi162Scf00362g00534, Peaxi162Scf00117g01411, Peaxi162Scf00102g01738, Peaxi162Scf00402g00091, Peaxi162Scf00245g00083, Peaxi162Scf00062g00013, Peaxi162Scf01294g00317, Peaxi162Scf00177g00618, Peaxi162Scf00198g01017, Peaxi162Scf00171g01130, Peaxi162Scf00199g00925, Peaxi162Scf00011g00744

Solute transport > primary active transport > V-type ATPase complex > assembly factor (VMA21) (1):
Peaxi162Scf00004g02726

Identifier: 24.1.1
Parent bin: Solute transport > primary active transport
Child terms with annotated genes: Solute transport > primary active transport > V-type ATPase complex > membrane V0 subcomplex (15); Solute transport > primary active transport > V-type ATPase complex > peripheral V1 subcomplex (18); Solute transport > primary active transport > V-type ATPase complex > assembly factor (VMA21) (1)
